Vesicle trafficking > endocytic trafficking > ESCRT-mediated sorting > ESCRT-regulatory factor (ISTL)
Glycine max, MapMan bin assignment (PLAZA 5.0)

Identifier: 22.4.1.5
Parent bin: Vesicle trafficking > endocytic trafficking > ESCRT-mediated sorting

Genes assigned to this bin (27):
- LOC100814817 (IST1-like protein)
- LOC100816410 (IST1-like protein)
- LOC100796620 (uncharacterized LOC100796620)
- LOC121173172 (uncharacterized LOC121173172)
- LOC100810665 (uncharacterized LOC100810665)
- LOC102662624 (uncharacterized LOC102662624)
- LOC100791547 (uncharacterized LOC100791547)
- LOC100812818 (uncharacterized LOC100812818)
- LOC102669589 (uncharacterized LOC102669589)
- LOC100800901 (vacuolar protein sorting-associated protein IST1)
- LOC100781075 (IST1-like protein)
- LOC100799050 (uncharacterized LOC100799050)
- Glyma.04G125200
- LOC102659568 (uncharacterized LOC102659568)
- LOC100805899 (uncharacterized LOC100805899)
- LOC100818353 (uncharacterized LOC100818353)
- LOC100775349 (uncharacterized LOC100775349)
- LOC100814824 (IST1 homolog)
- LOC102665874 (uncharacterized LOC102665874)
- LOC100790792 (uncharacterized LOC100790792)
- LOC106797583 (uncharacterized LOC106797583)
- LOC100812444 (uncharacterized LOC100812444)
- LOC100792068 (uncharacterized LOC100792068)
- Glyma.06G248400
- LOC100810417 (uncharacterized LOC100810417)
- LOC100820462 (uncharacterized LOC100820462)
- LOC100820205 (IST1 homolog)
